L-histidine biosynthesis in Cystobacter ferrugineus

Class: Amino-acid biosynthesis. Proteins placed by automatic annotation (unreviewed entries).

Sub-pathway: L-histidine from 5-phospho-alpha-D-ribose 1-diphosphate
Step 1 of 9: ATP phosphoribosyltransferase (EC 2.4.2.17). Genes: hisG (BON30_42850, A0A1L9AX23)
  1-(5-phospho-beta-D-ribosyl)-ATP + diphosphate = 5-phospho-alpha-D-ribose 1-diphosphate + ATP [RHEA:18473]
Step 3 of 9: phosphoribosyl-AMP cyclohydrolase (EC 3.5.4.19); phosphoribosyl-ATP diphosphatase (EC 3.6.1.31). Genes: hisI (BON30_42890, A0A1L9AX05)
  1-(5-phospho-beta-D-ribosyl)-5'-AMP + H2O = 1-(5-phospho-beta-D-ribosyl)-5-[(5-phospho-beta-D-ribosylamino)methylideneamino]imidazole-4-carboxamide [RHEA:20049]
  1-(5-phospho-beta-D-ribosyl)-ATP + H2O = 1-(5-phospho-beta-D-ribosyl)-5'-AMP + diphosphate + H(+) [RHEA:22828]
Step 4 of 9: 1-(5-phosphoribosyl)-5-[(5-phosphoribosylamino)methylideneamino]imidazole-4-carboxamide isomerase (EC 5.3.1.16). Genes: hisA (BON30_42870, A0A1L9AX19)
  1-(5-phospho-beta-D-ribosyl)-5-[(5-phospho-beta-D-ribosylamino)methylideneamino]imidazole-4-carboxamide = 5-[(5-phospho-1-deoxy-D-ribulos-1-ylimino)methylamino]-1-(5-phospho-beta-D-ribosyl)imidazole-4-carboxamide [RHEA:15469]
Step 5 of 9: imidazole glycerol-phosphate synthase (EC 4.3.2.10). Genes: hisF (BON30_42880, A0A1L9AX17)
  5-[(5-phospho-1-deoxy-D-ribulos-1-ylimino)methylamino]-1-(5-phospho-beta-D-ribosyl)imidazole-4-carboxamide + L-glutamine = D-erythro-1-(imidazol-4-yl)glycerol 3-phosphate + 5-amino-1-(5-phospho-beta-D-ribosyl)imidazole-4-carboxamide + L-glutamate + H(+) [RHEA:24793]
Step 5 of 9: imidazole glycerol-phosphate synthase (EC 4.3.2.10); glutaminase (EC 3.5.1.2). Genes: hisH (BON30_42865, A0A1L9AX34)
  5-[(5-phospho-1-deoxy-D-ribulos-1-ylimino)methylamino]-1-(5-phospho-beta-D-ribosyl)imidazole-4-carboxamide + L-glutamine = D-erythro-1-(imidazol-4-yl)glycerol 3-phosphate + 5-amino-1-(5-phospho-beta-D-ribosyl)imidazole-4-carboxamide + L-glutamate + H(+) [RHEA:24793]
  L-glutamine + H2O = L-glutamate + NH4(+) [RHEA:15889]
Step 8 of 9: histidinol-phosphatase (EC 3.1.3.15). Genes: BON30_42885 (A0A1L9AX21)
  L-histidinol phosphate + H2O = L-histidinol + phosphate [RHEA:14465]
Step 9 of 9: histidinol dehydrogenase (EC 1.1.1.23). Genes: hisD (BON30_42855, A0A1L9AX03)
  L-histidinol + 2 NAD(+) + H2O = L-histidine + 2 NADH + 3 H(+) [RHEA:20641]

Not placed at a step:
Other members. Genes: BON30_42875 (A0A1L9AX11)
